L-lysine degradation via saccharopine pathway in Marchantia polymorpha

Class: Amino-acid degradation. Proteins placed by automatic annotation (unreviewed entries).

Sub-pathway: glutaryl-CoA from L-lysine
Step 6 of 6: dihydrolipoyllysine-residue succinyltransferase (EC 2.3.1.61). Genes: MARPO_0014s0127 (A0A2R6XHM3)
  N(6)-[(R)-dihydrolipoyl]-L-lysyl-[protein] + succinyl-CoA = N(6)-[(R)-S(8)-succinyldihydrolipoyl]-L-lysyl-[protein] + CoA [RHEA:15213]

Not placed at a step:
Other members. Genes: MARPO_0072s0092 (A0A2R6WNB9)
